L-arginine degradation via ADI pathway in Ignavigranum ruoffiae

Class: Amino-acid degradation. Proteins placed by automatic annotation (unreviewed entries).

Sub-pathway: carbamoyl phosphate from L-arginine
Step 1 of 2: arginine deiminase (EC 3.5.3.6). Genes: arcA (SAMN04488558_104154, A0A1H9CV48)
  L-arginine + H2O = L-citrulline + NH4(+) [RHEA:19597]
